Regulon: Oropetium_20150105_18539 targets
Species: Oropetium thomaeum
Database: PlantRegMap
Method: promoter motif matches that lie in conserved elements or pass the FunTFBS conservation filter

Targets with a functional binding site (FunTFBS) (25):
Oropetium_20150105_04842, Oropetium_20150105_05063, Oropetium_20150105_07646, Oropetium_20150105_09545, Oropetium_20150105_10031, Oropetium_20150105_10911, Oropetium_20150105_11254, Oropetium_20150105_12821, Oropetium_20150105_14355, Oropetium_20150105_14676, Oropetium_20150105_15716, Oropetium_20150105_15741, Oropetium_20150105_17867, Oropetium_20150105_18256, Oropetium_20150105_18371, Oropetium_20150105_19380, Oropetium_20150105_20644, Oropetium_20150105_22641, Oropetium_20150105_25617, Oropetium_20150105_25795, Oropetium_20150105_26125, Oropetium_20150105_26612, Oropetium_20150105_27467, Oropetium_20150105_27551, Oropetium_20150105_27628

Targets with a motif in a conserved element (106):
Oropetium_20150105_00238, Oropetium_20150105_00534, Oropetium_20150105_00842, Oropetium_20150105_00854, Oropetium_20150105_01152, Oropetium_20150105_01486, Oropetium_20150105_01561, Oropetium_20150105_01730, Oropetium_20150105_01813, Oropetium_20150105_01966, Oropetium_20150105_02289, Oropetium_20150105_02955, Oropetium_20150105_03059, Oropetium_20150105_03094, Oropetium_20150105_03143, Oropetium_20150105_03516, Oropetium_20150105_03635, Oropetium_20150105_03735, Oropetium_20150105_03771, Oropetium_20150105_03887, Oropetium_20150105_04777, Oropetium_20150105_05425, Oropetium_20150105_05433, Oropetium_20150105_05863, Oropetium_20150105_05872,
Oropetium_20150105_05918, Oropetium_20150105_05954, Oropetium_20150105_06033, Oropetium_20150105_06043, Oropetium_20150105_06452, Oropetium_20150105_06515, Oropetium_20150105_07050, Oropetium_20150105_07273, Oropetium_20150105_07277, Oropetium_20150105_07669, Oropetium_20150105_07960, Oropetium_20150105_08318, Oropetium_20150105_08319, Oropetium_20150105_08338, Oropetium_20150105_08453, Oropetium_20150105_09142, Oropetium_20150105_09285, Oropetium_20150105_09879, Oropetium_20150105_09884, Oropetium_20150105_10475, Oropetium_20150105_11523, Oropetium_20150105_11711, Oropetium_20150105_12260, Oropetium_20150105_12357, Oropetium_20150105_12500,
Oropetium_20150105_12640, Oropetium_20150105_13364, Oropetium_20150105_13555, Oropetium_20150105_13800, Oropetium_20150105_13896, Oropetium_20150105_14128, Oropetium_20150105_15986, Oropetium_20150105_16441, Oropetium_20150105_16516, Oropetium_20150105_16561, Oropetium_20150105_16692, Oropetium_20150105_16992, Oropetium_20150105_16993, Oropetium_20150105_17545, Oropetium_20150105_17956, Oropetium_20150105_17981, Oropetium_20150105_18348, Oropetium_20150105_18369, Oropetium_20150105_18374, Oropetium_20150105_18522, Oropetium_20150105_18631, Oropetium_20150105_18841, Oropetium_20150105_19299, Oropetium_20150105_19320, Oropetium_20150105_20078,
Oropetium_20150105_20236, Oropetium_20150105_20448, Oropetium_20150105_20571, Oropetium_20150105_20628, Oropetium_20150105_20713, Oropetium_20150105_20883, Oropetium_20150105_21178, Oropetium_20150105_21431, Oropetium_20150105_21637, Oropetium_20150105_21915, Oropetium_20150105_22160, Oropetium_20150105_22321, Oropetium_20150105_22377, Oropetium_20150105_24289, Oropetium_20150105_24360, Oropetium_20150105_24771, Oropetium_20150105_24863, Oropetium_20150105_25371, Oropetium_20150105_25372, Oropetium_20150105_25630, Oropetium_20150105_25826, Oropetium_20150105_26225, Oropetium_20150105_26391, Oropetium_20150105_26515, Oropetium_20150105_26543,
Oropetium_20150105_26600, Oropetium_20150105_27218, Oropetium_20150105_27219, Oropetium_20150105_27627, Oropetium_20150105_28051, Oropetium_20150105_28160
